Vesicle trafficking > post-Golgi trafficking > vesicle tethering > Golgin-mediated tethering > golgin (GC5/TMF)
Allium sativum, MapMan bin assignment (PLAZA 5.0)

Identifier: 22.3.4.10.6
Parent bin: Vesicle trafficking > post-Golgi trafficking > vesicle tethering > Golgin-mediated tethering

Genes assigned to this bin (1):
- Asa3G03763
